# Protein translocation > endoplasmic reticulum > co-translational insertion system > SRP (signal recognition particle) receptor complex

Organism: Oryza sativa ssp. japonica
Source: MapMan bin assignment (PLAZA 5.0)

Protein translocation > endoplasmic reticulum > co-translational insertion system > SRP (signal recognition particle) receptor complex > component SR-alpha (1):
- LOC4345847 (uncharacterized LOC4345847)

Protein translocation > endoplasmic reticulum > co-translational insertion system > SRP (signal recognition particle) receptor complex > component SR-beta (2):
LOC4346082, Os06g0473100

Identifier: 23.3.1.2
Parent bin: Protein translocation > endoplasmic reticulum > co-translational insertion system
Child terms with annotated genes: Protein translocation > endoplasmic reticulum > co-translational insertion system > SRP (signal recognition particle) receptor complex > component SR-alpha (1); Protein translocation > endoplasmic reticulum > co-translational insertion system > SRP (signal recognition particle) receptor complex > component SR-beta (2)
